Arginine and proline metabolism - Oricola thermophila
KEGG pathway orm00330
Organism: Oricola thermophila (Prokaryotes > Bacteria > Alphaproteobacteria > Oricola)
Genes are placed on KEGG's reference pathway by orthology. The organism may not use every step.
Class: Metabolism > Amino acid metabolism

[Proline biosynthesis, glutamate => proline (module M00015, complete in this genome)]
Step 1: L-Glutamate => L-Glutamyl 5-phosphate. ATP + L-Glutamate <=> ADP + L-Glutamyl 5-phosphate (R00239, EC 2.7.2.11). Catalysed by glutamate 5-kinase: HTY61_16830.
Step 2: L-Glutamyl 5-phosphate => L-Glutamate 5-semialdehyde. L-Glutamate 5-semialdehyde + Orthophosphate + NADP+ <=> L-Glutamyl 5-phosphate + NADPH + H+ (R03313, EC 1.2.1.41). Catalysed by glutamate-5-semialdehyde dehydrogenase: HTY61_16825.
Step 3: L-Glutamate 5-semialdehyde <=> (S)-1-Pyrroline-5-carboxylate. L-Glutamate 5-semialdehyde <=> (S)-1-Pyrroline-5-carboxylate + H2O (R03314). Non-enzymatic.
Step 4: (S)-1-Pyrroline-5-carboxylate <=> L-Proline. L-Proline + NADP+ <=> (S)-1-Pyrroline-5-carboxylate + NADPH + H+ (R01251, EC 1.5.1.2). Catalysed by pyrroline-5-carboxylate reductase: HTY61_12980, HTY61_17010.

[Proline degradation, proline => glutamate (module M00970, complete in this genome)]
Step 1: L-Proline => (S)-1-Pyrroline-5-carboxylate. L-Proline + Quinone <=> (S)-1-Pyrroline-5-carboxylate + Hydroquinone (R01253, EC 1.5.5.2). Catalysed by RHH-type transcriptional regulator, proline utilization regulon repressor / proline dehydrogenase / delta 1-pyrroline-5-carboxylate dehydrogenase: putA (HTY61_03170).
Step 2: (S)-1-Pyrroline-5-carboxylate <=> L-Glutamate 5-semialdehyde. L-Glutamate 5-semialdehyde <=> (S)-1-Pyrroline-5-carboxylate + H2O (R03314). Non-enzymatic.
Step 3: L-Glutamate 5-semialdehyde => L-Glutamate. L-Glutamate 5-semialdehyde + NADP+ + H2O <=> L-Glutamate + NADPH + H+ (R13148, EC 1.2.1.88). Catalysed by RHH-type transcriptional regulator, proline utilization regulon repressor / proline dehydrogenase / delta 1-pyrroline-5-carboxylate dehydrogenase: putA.

[Further reactions]
* Agmatine => Putrescine. Agmatine + H2O <=> Putrescine + Urea (R01157, EC 3.5.3.11). Catalysed by agmatinase: speB (HTY61_07540).
* N4-Acetylaminobutanal => 4-Acetamidobutanoate. N4-Acetylaminobutanal + NAD+ + H2O <=> 4-Acetamidobutanoate + NADH + H+ (R05050, EC 1.2.1.3). Catalysed by aldehyde dehydrogenase (NAD+): HTY61_05285, HTY61_07475, HTY61_08405, HTY61_12915, HTY61_14255.
* gamma-L-Glutamylputrescine => gamma-Glutamyl-gamma-aminobutyraldehyde. gamma-L-Glutamylputrescine + H2O + Oxygen <=> gamma-Glutamyl-gamma-aminobutyraldehyde + Ammonia + Hydrogen peroxide (R07415, EC 1.4.3.-). Catalysed by gamma-glutamylputrescine oxidase: HTY61_12880.
* (S)-1-Pyrroline-5-carboxylate <=> L-Proline. L-Proline + NAD+ <=> (S)-1-Pyrroline-5-carboxylate + NADH + H+ (R01248, EC 1.5.1.2). Catalysed by pyrroline-5-carboxylate reductase: HTY61_12980, HTY61_17010.
* L-Ornithine => Putrescine. L-Ornithine <=> Putrescine + CO2 (R00670, EC 4.1.1.17). Catalysed by ornithine decarboxylase: HTY61_07895, HTY61_18650.
* 4-Aminobutyraldehyde => 4-Aminobutanoate. 4-Aminobutyraldehyde + NADP+ + H2O <=> 4-Aminobutanoate + NADPH + H+ (R01986, EC 1.2.1.3). Catalysed by aldehyde dehydrogenase (NAD+): HTY61_05285, HTY61_07475, HTY61_08405, HTY61_12915, HTY61_14255.
* 4-Aminobutyraldehyde => 4-Aminobutanoate. 4-Aminobutyraldehyde + NAD+ + H2O <=> 4-Aminobutanoate + NADH + H+ (R02549, EC 1.2.1.3). Catalysed by aldehyde dehydrogenase (NAD+): HTY61_05285, HTY61_07475, HTY61_08405, HTY61_12915, HTY61_14255.
* Putrescine => 4-Aminobutyraldehyde. Putrescine + Pyruvate <=> 4-Aminobutyraldehyde + L-Alanine (R08714, EC 2.6.1.113). Catalysed by putrescine---pyruvate transaminase: HTY61_02345.
* Carboxyspermidine => Spermidine. Carboxyspermidine <=> Spermidine + CO2 (R09081, EC 4.1.1.96). Catalysed by carboxynorspermidine decarboxylase: HTY61_09095.
* Creatine => Urea + Sarcosine. Creatine + H2O <=> Sarcosine + Urea (R01566, EC 3.5.3.3). Catalysed by creatinase: HTY61_00085.
* Creatinine <=> Creatine. Creatinine + H2O <=> Creatine (R01884, EC 3.5.2.10). Catalysed by creatinine amidohydrolase: HTY61_18615.
* Creatinine => N-Methylhydantoin. Creatinine + H2O <=> N-Methylhydantoin + Ammonia (R02922, EC 3.5.4.21). Catalysed by cytosine/creatinine deaminase: HTY61_01225.
* N-Methylhydantoin <=> N-Carbamoylsarcosine. ATP + N-Methylhydantoin + 2 H2O <=> ADP + Orthophosphate + N-Carbamoylsarcosine (R03187, EC 3.5.2.14). Catalysed by N-methylhydantoinase A: HTY61_07220, HTY61_12040; N-methylhydantoinase B: HTY61_07190, HTY61_07215, HTY61_12035.
* L-Glutamate 5-semialdehyde => L-Glutamate. L-Glutamate 5-semialdehyde + NAD+ + H2O <=> L-Glutamate + NADH + H+ (R00245, EC 1.2.1.88). Catalysed by RHH-type transcriptional regulator, proline utilization regulon repressor / proline dehydrogenase / delta 1-pyrroline-5-carboxylate dehydrogenase: putA.
* (S)-1-Pyrroline-5-carboxylate => L-Glutamate. (S)-1-Pyrroline-5-carboxylate + NAD+ + 2 H2O <=> L-Glutamate + NADH + H+ (R00707, EC 1.2.1.88). Catalysed by RHH-type transcriptional regulator, proline utilization regulon repressor / proline dehydrogenase / delta 1-pyrroline-5-carboxylate dehydrogenase: putA.
* L-1-Pyrroline-3-hydroxy-5-carboxylate => Hydroxyproline. Hydroxyproline + NAD+ <=> L-1-Pyrroline-3-hydroxy-5-carboxylate + NADH + H+ (R03291, EC 1.5.1.2). Catalysed by pyrroline-5-carboxylate reductase: HTY61_12980, HTY61_17010.
* L-1-Pyrroline-3-hydroxy-5-carboxylate => Hydroxyproline. Hydroxyproline + NADP+ <=> L-1-Pyrroline-3-hydroxy-5-carboxylate + NADPH + H+ (R03293, EC 1.5.1.2). Catalysed by pyrroline-5-carboxylate reductase: HTY61_12980, HTY61_17010.
* L-4-Hydroxyglutamate semialdehyde => L-erythro-4-Hydroxyglutamate. L-erythro-4-Hydroxyglutamate + NADH + H+ <=> L-4-Hydroxyglutamate semialdehyde + NAD+ + H2O (R05051, EC 1.2.1.88). Catalysed by RHH-type transcriptional regulator, proline utilization regulon repressor / proline dehydrogenase / delta 1-pyrroline-5-carboxylate dehydrogenase: putA.
* L-erythro-4-Hydroxyglutamate => (4R)-4-Hydroxy-2-oxoglutarate. L-erythro-4-Hydroxyglutamate + 2-Oxoglutarate <=> (4R)-4-Hydroxy-2-oxoglutarate + L-Glutamate (R05052, EC 2.6.1.1). Catalysed by aspartate aminotransferase: HTY61_01110.
* L-erythro-4-Hydroxyglutamate => (4R)-4-Hydroxy-2-oxoglutarate. D-Aspartate + (4R)-4-Hydroxy-2-oxoglutarate <=> Oxaloacetate + L-erythro-4-Hydroxyglutamate (R05053, EC 2.6.1.21). Catalysed by D-alanine transaminase: HTY61_06735.
* L-1-Pyrroline-3-hydroxy-5-carboxylate => L-erythro-4-Hydroxyglutamate. L-1-Pyrroline-3-hydroxy-5-carboxylate + NAD+ + 2 H2O <=> L-erythro-4-Hydroxyglutamate + NADH + H+ (R04444, EC 1.2.1.88). Catalysed by RHH-type transcriptional regulator, proline utilization regulon repressor / proline dehydrogenase / delta 1-pyrroline-5-carboxylate dehydrogenase: putA.
* L-1-Pyrroline-3-hydroxy-5-carboxylate => L-erythro-4-Hydroxyglutamate. L-1-Pyrroline-3-hydroxy-5-carboxylate + NADP+ + 2 H2O <=> L-erythro-4-Hydroxyglutamate + NADPH + H+ (R04445, EC 1.2.1.88). Catalysed by RHH-type transcriptional regulator, proline utilization regulon repressor / proline dehydrogenase / delta 1-pyrroline-5-carboxylate dehydrogenase: putA.
* L-Ornithine <=> L-Proline. L-Ornithine <=> L-Proline + Ammonia (R00671, EC 4.3.1.12). Catalysed by ornithine cyclodeaminase: HTY61_11105.
* Carboxynorspermidine => Norspermidine. Carboxynorspermidine <=> Norspermidine + CO2 (R09082, EC 4.1.1.96). Catalysed by carboxynorspermidine decarboxylase: HTY61_09095.

[Modules complete in this genome]
* Proline biosynthesis, glutamate => proline (M00015)
* Proline degradation, proline => glutamate (M00970)
